A KEGG organism pathway
Organism: Lactococcus sp. NH2-7C (Prokaryotes > Bacteria > Bacilli > Lactococcus)
The steps and any description are KEGG's general ones. This genome's genes are matched to them by orthology.
Only part of this genome's gene assignments is listed here.

## Genes
* glyA (QJV49_10500): glycine hydroxymethyltransferase [K00600; EC 2.1.2.1]

This pathway is Folate transport and metabolism - Lactococcus sp. NH2-7C.
KEGG pathway lacn04981
Class: Organismal Systems > Digestive system
